AIMP2: predicted functional interactions
Reactome functional interaction network. Organism: Homo sapiens.

AIMP2 has a predicted functional interaction (classifier score) with AIFM1 (0.89), CCAR2 (0.93), CIAPIN1 (0.91), CUL2 (0.90), CUL5 (0.88), DARS2 (0.92), DDB1 (0.90), EEF1G (0.92), EIF4G1 (0.94), FARSA (0.90), FGB (0.91), GAPDH (0.88), GARS1 (0.92), GORASP2 (0.90), HNRNPU (0.88), HSPA1B (0.88), HSPA5 (0.88), NPM1 (0.89), PHB1 (0.89), PUF60 (0.97), RPL11 (0.88), RPLP0 (0.88), RPS2 (0.88), RPS20 (0.88), RPS27A (0.88), RPS3 (0.88), STUB1 (0.89), UBA1 (0.88), VCP (0.92).